# Streptococcus thermophilus JIM 8232

Carbohydrate-active enzymes of this genome, by CAZy family (locus or protein name [GenBank protein]).
Taxonomy ID: 1051074
Lineage: cellular organisms; Bacteria; Bacillati; Bacillota; Bacilli; Lactobacillales; Streptococcaceae; Streptococcus; Streptococcus thermophilus
Glycoside Hydrolases (GH) in 26 proteins; GlycosylTransferases (GT) in 27 proteins; Carbohydrate Esterases (CE) in 2 proteins; Carbohydrate-Binding Modules (CBM) in 2 proteins

GH1 (5): STH8232_1259 (BglA) (fragment) [CCC19951.1]; STH8232_1261 (short fragment) [CCC19952.1]; STH8232_1258 (short fragment) [CCC19950.1]; STH8232_1262 (PbG) (short fragment) [CCC19953.1]; STH8232_1874 (fragment) [CCC20536.1]
GH2 (1): STH8232_1620 (LacZ) [CCC20291.1]
GH13 (8): STH8232_1766 (AmyL) [CCC20431.1]; STH8232_1226 (fragment) [CCC19920.1]; STH8232_1227 (fragment) [CCC19921.1]; STH8232_1228 (fragment) [CCC19922.1]; STH8232_2173 (fragment) [CCC20812.1]; STH8232_2174 (fragment) [CCC20813.1]; STH8232_2175 (fragment) [CCC20814.1]; STH8232_2176 (short fragment) [CCC20815.1]
GH23 (1): STH8232_0951 [CCC19658.1]
GH25 (3): STH8232_0887 [CCC19595.1]; STH8232_1232 (fragment) [CCC19926.1]; STH8232_1233 (Lysα-1) (fragment) [CCC19927.1]
GH32 (1): STH8232_2001 [CCC20651.1]
GH66 (1): STH8232_0234 (fragment) [CCC18986.1]
GH73 (3): STH8232_0187 (Mur3) [CCC18961.1]; STH8232_1057 (Amid2) [CCC19759.1]; STH8232_0608 (Mur1) [CCC19337.1]
GH77 (1): STH8232_1215 (MalQ) (fragment) [CCC19910.1]
GHnc (1): STH8232_2315 [CCC20943.1]
GT2 (6): STH8232_1709 [CCC20375.1]; STH8232_1698 [CCC20364.1]; STH8232_1284 (Eps6J) [CCC19974.1]; STH8232_1285 (Eps6I) [CCC19975.1]; STH8232_1704 [CCC20370.1]; STH8232_1701 (Lmof6854_1143) [CCC20367.1]
GT2+GT8 (1): STH8232_1595 [CCC20270.1]
GT4 (9): STH8232_0751 [CCC19468.1]; STH8232_1362 [CCC20048.1]; STH8232_1288 (Eps9G) [CCC19978.1]; STH8232_0750 [CCC19467.1]; STH8232_1289 (Eps5F) [CCC19979.1]; STH8232_0516 [CCC19248.1]; STH8232_1695 [CCC20361.1]; STH8232_1699 (RgpA) [CCC20365.1]; STH8232_1873 (short fragment) [CCC20535.1]
GT8 (1): STH8232_0517 [CCC19249.1]
GT28 (1): STH8232_0925 [CCC19632.1]
GT35 (1): STH8232_1214 (GlgP) [CCC19909.1]
GT51 (3): STH8232_0324 (Pbp1A) [CCC19072.1]; STH8232_0309 (Pbp2A) [CCC19057.1]; STH8232_2152 (Pbp1B) [CCC20792.1]
GT113 (1): STH8232_1280 (Eps6N) [CCC19970.1]
GT119 (2): STH8232_0598 (FtsW) [CCC19327.1]; STH8232_1438 [CCC20121.1]
GT125 (1): STH8232_1283 (WzY) [CCC19973.1]
CE4 (1): STH8232_1802 [CCC20466.1]
CE9 (1): STH8232_0613 (NagA) [CCC19342.1]
CBM48+GH13 (1): STH8232_1229 (fragment) [CCC19923.1]
CBM50 (1): STH8232_2316 [CCC20944.1]